Organism: Shouchella lehensis G1. Proteins placed by automatic annotation (unreviewed entries).

Member: glycerol-3-phosphate dehydrogenase [NAD(P)(+)] (EC 1.1.1.94); glycerol-3-phosphate dehydrogenase (NAD(+)) (EC 1.1.1.8). Genes: gpsA (BleG1_2042, A0A060LXX5)
  sn-glycerol 3-phosphate + NAD(+) = dihydroxyacetone phosphate + NADH + H(+) [RHEA:11092]
  sn-glycerol 3-phosphate + NADP(+) = dihydroxyacetone phosphate + NADPH + H(+) [RHEA:11096]
Member: heptaprenylglyceryl phosphate synthase (EC 2.5.1.n9). Genes: pcrB (BleG1_1040, A0A060LZB2)
  sn-glycerol 1-phosphate + all-trans-heptaprenyl diphosphate = 3-heptaprenyl-sn-glycero-1-phosphate + diphosphate [RHEA:33495]

Pathway: glycerophospholipid metabolism (membrane lipid metabolism) in Shouchella lehensis G1.
